Riboflavin biosynthesis in Snuella sedimenti

Class: Cofactor biosynthesis. Proteins placed by automatic annotation (unreviewed entries).

Sub-pathway: 2-hydroxy-3-oxobutyl phosphate from D-ribulose 5-phosphate
Step 1 of 1: 3,4-dihydroxy-2-butanone-4-phosphate synthase (EC 4.1.99.12). Genes: ribB (JF259_04245, A0A8J7J0J0)
  D-ribulose 5-phosphate = (2S)-2-hydroxy-3-oxobutyl phosphate + formate + H(+) [RHEA:18457]

Sub-pathway: 5-amino-6-(D-ribitylamino)uracil from GTP
Step 2 of 4: diaminohydroxyphosphoribosylaminopyrimidine deaminase (EC 3.5.4.26); 5-amino-6-(5-phosphoribosylamino)uracil reductase (EC 1.1.1.193). Genes: ribD (JF259_12995, A0A8J7J3D0)
  2,5-diamino-6-hydroxy-4-(5-phosphoribosylamino)-pyrimidine + H2O + H(+) = 5-amino-6-(5-phospho-D-ribosylamino)uracil + NH4(+) [RHEA:21868]
  5-amino-6-(5-phospho-D-ribitylamino)uracil + NADP(+) = 5-amino-6-(5-phospho-D-ribosylamino)uracil + NADPH + H(+) [RHEA:17845]

Sub-pathway: riboflavin from 2-hydroxy-3-oxobutyl phosphate and 5-amino-6-(D-ribitylamino)uracil
Step 1 of 2: 6,7-dimethyl-8-ribityllumazine synthase (EC 2.5.1.78). Genes: ribH (JF259_02525, A0A8J7IUK3)
  (2S)-2-hydroxy-3-oxobutyl phosphate + 5-amino-6-(D-ribitylamino)uracil = 6,7-dimethyl-8-(1-D-ribityl)lumazine + phosphate + 2 H2O + H(+) [RHEA:26152]
